EMBL GEMs Riemerella columbina DSM 16469: Energy Metabolism
Organism: Riemerella columbina DSM 16469
3 reactions and 1 gene.
The model file names no subsystems; reactions are grouped by the subsystem or pathway that their identifiers have in BiGG, VMH, KEGG or MetaCyc, so a group may be only a fragment of its pathway.

1. Quinon:iron(III) oxidoreductase (FERIRDe)
   2 Fe3+ [extracellular space] + Ubiquinol [cytosol] => 2 Fe2+ [extracellular space] + 2 H+ [extracellular space] + Ubiquinone [cytosol]

2. Ferredoxin NADPH linked hydrogenase (HYDFDN2r)
   2 H2 + NADP+ + Ferredoxin (oxidized form 4:2) <=> 3 H+ + NADPH + Ferredoxin (reduced form 4:2)  (cytosol)

3. NADH dehydrogenase (NADHDH)
   3 H+ [cytosol] + NADH [cytosol] + Ubiquinone [cytosol] => NAD+ [cytosol] + 2 H+ [extracellular space] + Ubiquinol [cytosol]
   Genes: WP_018675841.1